# Notch signaling pathway - Cherax quadricarinatus (Australian red claw crayfish)
KEGG pathway cqd04330
Organism: Cherax quadricarinatus (Australian red claw crayfish) (Eukaryotes > Animals > other Arthropods > Crustaceans)
Projected from a reference pathway through KEGG orthologs, so not all of it need apply to this organism.
Class: Environmental Information Processing > Signal transduction

## Interactions and regulation (reference wiring, genes placed by orthology)
- fng activates and inhibits N.
- N is linked to Su(H) via Notch intracellular domain.
- Su(H) induces expression of 128696292 [HES1], Hey and 128698952 [NRARP].
- Su(H) binds Bx42.
- Ser activates and inhibits N.
- Tace activates N.
- numb inhibits N.
- The complex of aph-1 + 128693570 [PSEN1] + pen-2 activates N.
- nej/Gcn5 activates Su(H).
- The complex of HDAC1 + CtBP inhibits Su(H).
- 128696292 [HES1] inhibits Su(H).
- The complex of HDAC1 + gro/128692607 [GRO] inhibits Su(H).
- HDAC1 inhibits Su(H).
- 128698952 [NRARP] inhibits Su(H).

## Genes
- Ser (128691037): protein jagged-1 isoform X1 [K06052]
- fng (128685453): fringe glycosyltransferase [K05948; EC 2.4.1.222]
- N (128685380): neurogenic locus Notch protein isoform X2 [K02599]
- Su(H) (128696692): recombining binding protein suppressor of hairless isoform X1 [K06053]
- 128696292: transcription factor HES-4 [K06054]
- Hey (128686811): hairy/enhancer-of-split related with YRPW motif protein 1 [K09091]
- 128698952: protein phosphatase 1 regulatory subunit 12B [K26480]
- numb (128690088): protein numb [K06057]
- Tace (128696329): ADAM 17-like protease isoform X1 [K06059; EC 3.4.24.86]
- 128693570: presenilin-1 [K04505; EC 3.4.23.-]
- pen-2 (128687254): gamma-secretase subunit pen-2 [K06170]
- aph-1 (128705844): gamma-secretase subunit Aph-1-like [K06172]
- nej (128688377): histone acetyltransferase p300 isoform X1 [K04498; EC 2.3.1.48]
- Gcn5 (128702961): histone acetyltransferase KAT2A isoform X3 [K06062; EC 2.3.1.48]
- Bx42 (128692302): puff-specific protein Bx42 isoform X1 [K06063]
- CtBP (128697177): C-terminal-binding protein isoform X1 [K04496; EC 1.1.1.428]
- 128692607: transducin-like enhancer protein 4 isoform X1 [K04497]
- gro (128692611): protein groucho isoform X3 [K04497]
- HDAC1 (128703924): histone deacetylase 1 [K06067; EC 3.5.1.98]
